Organism: Dichanthelium oligosanthes
Source: PlantRegMap
Method: promoter scan with the factor's binding motif, no further support

Genes with the motif in their promoter (295):
Do015990.1, Do028390.1, Do016024.1, Do008056.1, Do010744.1, Do028452.1, Do016094.1, Do017395.1, Do016096.1, Do012277.1, Do027454.1, Do006943.1, Do006924.1, Do028156.1, Do015098.1, Do018164.1, Do027920.1, Do023118.1, Do028044.1, Do025104.1, Do024302.1, Do013706.1, Do015143.1, Do024833.1, Do025817.1,
Do027631.1, Do025254.1, Do029745.1, Do012740.1, Do016426.1, Do024247.1, Do013359.1, Do000220.1, Do005945.1, Do022364.1, Do027909.1, Do021442.1, Do026703.1, Do008787.1, Do003947.1, Do006606.1, Do002518.1, Do000680.1, Do026863.1, Do002333.1, Do008444.1, Do030035.1, Do026235.1, Do013474.1, Do003381.1,
Do020894.1, Do025835.1, Do010427.1, Do002857.1, Do002262.1, Do011040.1, Do021532.1, Do004452.1, Do026914.1, Do005021.1, Do008599.1, Do000410.1, Do020683.1, Do025583.1, Do021857.1, Do016646.1, Do016984.1, Do011520.1, Do009007.1, Do018031.1, Do021868.1, Do026693.1, Do028230.1, Do023264.1, Do011134.1,
Do000284.1, Do028900.1, Do027859.1, Do025423.1, Do028369.1, Do025606.1, Do008779.1, Do027119.1, Do016775.1, Do009717.1, Do004946.1, Do008513.1, Do020963.1, Do002714.1, Do018233.1, Do018013.1, Do021613.1, Do016977.1, Do029961.1, Do024874.1, Do006025.1, Do023068.1, Do017261.1, Do013005.1, Do022142.1,
Do021365.1, Do014458.1, Do021070.1, Do001718.1, Do011931.1, Do012943.1, Do004927.1, Do008377.1, Do002187.1, Do021419.1, Do025257.1, Do020005.1, Do025717.1, Do004210.1, Do022099.1, Do005401.1, Do018797.1, Do011343.1, Do013362.1, Do017544.1, Do029776.1, Do027602.1, Do025968.1, Do024416.1, Do013237.1,
Do025328.1, Do019378.1, Do005378.1, Do014492.1, Do007968.1, Do027346.1, Do013502.1, Do023337.1, Do008037.1, Do020057.1, Do014259.1, Do014116.1, Do023688.1, Do000934.1, Do016256.1, Do024161.1, Do015457.1, Do012352.1, Do027954.1, Do011128.1, Do008720.1, Do020050.1, Do018469.1, Do003029.1, Do022590.1,
Do017720.1, Do016356.1, Do004591.1, Do009980.1, Do010366.1, Do002064.1, Do006953.1, Do016357.1, Do014854.1, Do003502.1, Do020159.1, Do020543.1, Do016557.1, Do014614.1, Do008065.1, Do026641.1, Do001321.1, Do017386.1, Do027601.1, Do018144.1, Do015660.1, Do017811.1, Do025453.1, Do029874.1, Do015895.1,
Do004382.1, Do008754.1, Do012076.1, Do022619.1, Do023531.1, Do029036.1, Do010612.1, Do017866.1, Do020029.1, Do016510.1, Do023263.1, Do019093.1, Do010920.1, Do023091.1, Do005793.1, Do021983.1, Do022819.1, Do008746.1, Do001798.1, Do025837.1, Do004963.1, Do021415.1, Do009914.1, Do004477.1, Do022554.1,
Do016069.1, Do007445.1, Do007354.1, Do008888.1, Do024063.1, Do010691.1, Do006621.1, Do028567.1, Do012549.1, Do024960.1, Do003067.1, Do027977.1, Do002309.1, Do028197.1, Do007502.1, Do029128.1, Do024543.1, Do005914.1, Do010363.1, Do020826.1, Do002751.1, Do012518.1, Do017457.1, Do002756.1, Do006395.1,
Do005300.1, Do012189.1, Do010623.1, Do013093.1, Do025347.1, Do025360.1, Do030118.1, Do009399.1, Do023015.1, Do011104.1, Do003304.1, Do021954.1, Do028658.1, Do015100.1, Do012773.1, Do004508.1, Do014489.1, Do024132.1, Do003061.1, Do009834.1, Do022418.1, Do028143.1, Do027992.1, Do022495.1, Do006990.1,
Do027279.1, Do002535.1, Do008486.1, Do012865.1, Do021175.1, Do015092.1, Do002605.1, Do027444.1, Do010314.1, Do025383.1, Do019586.1, Do009614.1, Do012476.1, Do022000.1, Do015478.1, Do014250.1, Do023262.1, Do017273.1, Do023208.1, Do025908.1, Do021118.1, Do021547.1, Do022471.1, Do024481.1, Do014254.1,
Do013654.1, Do001062.1, Do025391.1, Do005371.1, Do003939.1, Do016109.1, Do019237.1, Do006956.1, Do023383.1, Do007288.1, Do030137.1, Do025462.1, Do009975.1, Do001937.1, Do028203.1, Do015357.1, Do002039.1, Do028545.1, Do025826.1, Do003027.1

Regulon: Do007770.1 targets
